EMBL GEMs Hydrogenovibrio crunogenus XCL 2: Transport, Outer Membrane
Organism: Hydrogenovibrio crunogenus XCL 2
18 reactions and 7 genes.
The model file names no subsystems; reactions are grouped by the subsystem or pathway that their identifiers have in BiGG, VMH, KEGG or MetaCyc, so a group may be only a fragment of its pathway.

1. Butanol transport via diffusion (extracellular to periplasm)
   Butanol [extracellular space] <=> Butanol [periplasm]
   Genes: WP_011369632.1

2. Fatty acid (dodecanoate) transport via facilitated irreversible diffusion (extracellular to periplasm)
   Dodecanoate (n-C12:0) [extracellular space] => Dodecanoate (n-C12:0) [periplasm]
   Genes: WP_011369491.1

3. Guanine transport via diffusion (extracellular to periplasm)
   Guanine [extracellular space] <=> Guanine [periplasm]
   Genes: WP_011369632.1

4. Hexadecanoate transport via facilitated irreversible diffusion (extracellular to periplasm)
   Hexadecanoate (n-C16:0) [extracellular space] => Hexadecanoate (n-C16:0) [periplasm]
   Genes: WP_011369491.1

5. Hexadecenoate transport via facilitated irreversible diffusion (extracellular to periplasm)
   Hexadecenoate (n-C16:1) [extracellular space] => Hexadecenoate (n-C16:1) [periplasm]
   Genes: WP_011369491.1

6. 4-hydroxyphenylacetate transport via diffusion (extracellular to periplasm)
   4-Hydroxyphenylacetate [extracellular space] <=> 4-Hydroxyphenylacetate [periplasm]
   Genes: WP_011370308.1

7. KDO(2)-lipid IV A transport via vector (periplasm to extracellular)
   KDO(2)-lipid IV(A) [periplasm] => KDO(2)-lipid IV(A) [extracellular space]

8. Octadecanoate transport via facilitated irreversible diffusion (extracellular to periplasm)
   Octadecanoate (n-C18:0) [extracellular space] => Octadecanoate (n-C18:0) [periplasm]
   Genes: WP_011369491.1

9. Octadecenoate (n-C18:1) transport via facilitated irreversible diffusion (extracellular to periplasm)
   Octadecenoate (n-C18:1) [extracellular space] => Octadecenoate (n-C18:1) [periplasm]
   Genes: WP_011369491.1

10. Oxalate:Formate antiporter (extracellular to periplasm)
   Oxalate [extracellular space] <=> Oxalate [periplasm]
   Genes: WP_011369632.1

11. Protoheme transport irreversible out via diffusion (periplasm to extracellular)
   Protoheme [periplasm] => Protoheme [extracellular space]

12. Toluene  outer membrane porin transport
   Toluene [extracellular space] <=> Toluene [periplasm]
   Genes: WP_011369632.1 or WP_011369870.1

13. Tetradecanoate transport via facilitated irreversible diffusion (extracellular to periplasm)
   Tetradecanoate (n-C14:0) [extracellular space] => Tetradecanoate (n-C14:0) [periplasm]
   Genes: WP_011369491.1

14. Tetradecenoate transport via facilitated irreversible diffusion (extracellular to periplasm)
   Tetradecenoate (n-C14:1) [extracellular space] => Tetradecenoate (n-C14:1) [periplasm]
   Genes: WP_011369491.1

15. Novobiocin transport via diffusion (extracellular to periplasm)
   Novobiocin [extracellular space] <=> Novobiocin [periplasm]
   Genes: none (spontaneous)

16. Novobiocin transport via TolC system
   H+ [periplasm] + Novobiocin [periplasm] => H+ [cytosol] + Novobiocin [extracellular space]
   Genes: WP_011370727.1 and WP_011370952.1 and WP_011370953.1

17. Rifampin transport via diffusion (extracellular to periplasm)
   Rifampin [extracellular space] <=> Rifampin [periplasm]
   Genes: none (spontaneous)

18. Rifampin transport via TolC system
   H+ [periplasm] + Rifampin [periplasm] => H+ [cytosol] + Rifampin [extracellular space]
   Genes: WP_011370727.1 and WP_011370952.1 and WP_011370953.1